L-threonine biosynthesis in Polynucleobacter wuianus

Class: Amino-acid biosynthesis. Proteins placed by automatic annotation (unreviewed entries).

Sub-pathway: L-threonine from L-aspartate
Step 1 of 5: aspartate kinase (EC 2.7.2.4). Genes: A8O14_05695 (A0A191UFD6)
  L-aspartate + ATP = 4-phospho-L-aspartate + ADP [RHEA:23776]
Step 2 of 5: aspartate-semialdehyde dehydrogenase (EC 1.2.1.11). Genes: asd (A8O14_04345, A0A191UEL9)
  L-aspartate 4-semialdehyde + phosphate + NADP(+) = 4-phospho-L-aspartate + NADPH + H(+) [RHEA:24284]
Step 4 of 5: homoserine kinase (EC 2.7.1.39). Genes: thrB (A8O14_09535, A0A191UGZ5)
  L-homoserine + ATP = O-phospho-L-homoserine + ADP + H(+) [RHEA:13985]

Not placed at a step:
Other members. Genes: A8O14_02220 (A0A191UDI6)
